S-adenosyl-L-methionine biosynthesis in Corynebacterium wankanglinii

Class: Amino-acid biosynthesis. Proteins placed by automatic annotation (unreviewed entries).

Sub-pathway: S-adenosyl-L-methionine from L-methionine
Step 1 of 1: methionine adenosyltransferase (EC 2.5.1.6). Genes: metK (HMA55_03660, A0A7H0K8I2)
  L-methionine + ATP + H2O = S-adenosyl-L-methionine + phosphate + diphosphate [RHEA:21080]
